Clusters of the STRING functional association network
Organism: Edwardsiella ictaluri

Mixed, incl. 5-nucleotidase activity, and Protein carboxyl O-methyltransferase activity: rpoS, ARD39302.1, pcm, surE, truD
Purine metabolism, and Deoxyribose phosphate metabolic process: tdk, amn, B6E78_02520, add, tmk, ARD38861.1, ARD38862.1, ARD40874.1, ARD40876.1, ARD40887.1, pyrG, ARD39159.1, ARD39160.1, dgt, guaA, guaB, ndk, ARD39429.1, ARD39432.1, ARD39638.1, ARD39666.1, recG, trmH, ARD39891.1, gmk, ARD39894.1, ARD39953.1, ARD39974.1, cpdA, ARD40200.1, ARD40938.1, deoC, deoA, deoB, deoD, guaC, ARD40418.1, ARD40462.1, gpt, ARD40602.1, apt, adk, ARD40680.1, ushA, ppnP, cdd, dcd
Nucleotide salvage, and Pyrimidine metabolism: tdk, amn, B6E78_02520, add, tmk, ARD40876.1, guaA, guaB, ARD39429.1, ARD39432.1, ARD39638.1, ARD39974.1, deoC, deoA, deoB, deoD, guaC, ARD40418.1, ARD40462.1, gpt, ARD40602.1, apt, ARD40680.1, ushA, ppnP, cdd
Mixed, incl. Purine nucleotide salvage, and GMP biosynthesis: amn, B6E78_02520, add, guaA, guaB, ARD39429.1, ARD39638.1, guaC, ARD40418.1, ARD40462.1, gpt, ARD40602.1, apt, ARD40680.1, ushA, ppnP
GMP biosynthesis, and Guanine phosphoribosyltransferase activity: guaA, guaB, guaC, ARD40418.1, gpt
Mixed, incl. Purine nucleotide salvage, and LOG family: amn, B6E78_02520, ARD39429.1, ARD39638.1, ARD40462.1, apt, ppnP
Nucleoside catabolic process, and Deoxyribonucleotide catabolic process: ARD39432.1, ARD39974.1, deoC, deoA, deoB, deoD, cdd
Mixed, incl. 2-deoxyribonucleotide metabolic process, and Oxidoreductase activity, acting on CH or CH2 groups, disulfide as acceptor: ARD38861.1, ARD38862.1, ARD40874.1, pyrG, ARD39159.1, ARD39160.1, dgt, ndk, recG, trmH, ARD39891.1, gmk, ARD39894.1, ARD40200.1, ARD40938.1, adk, dcd
Mixed, incl. 2-deoxyribonucleotide metabolic process, and Oxidoreductase activity, acting on CH or CH2 groups, disulfide as acceptor: ARD38861.1, ARD38862.1, ARD40874.1, pyrG, ARD39159.1, ARD39160.1, dgt, ndk, ARD40200.1, ARD40938.1, adk, dcd
Pyrimidine ribonucleoside triphosphate metabolic process, and dUTPase: pyrG, ARD39159.1, ARD39160.1, ndk, adk, dcd
Structural constituent of ribosome: rpmI, rplT, rpmF, rplY, rplS, rpsP, rplQ, rpsD, ARD39567.1, rpsM, ARD39569.1, secY, rplO, rpmD, rpsE, rplR, rplF, rpsH, rpsN, rplE, rplX, rplN, rpsQ, rpmC, rplP, rpsC, rplV, ARD39586.1, rplB, rplW, rplD, rplC, rpsJ, tuf, fusA, rpsG, rpsL, rpmE, rpmH, rpmB, rpmG, rplK, rplA, rplJ, ARD40002.1, rpsF, rpsR, rplI, rplU, rpmA, rpsO, rpsU, rplM, rpsI, ARD40344.1, rpsB
Mixed, incl. RelA/SpoT, and Glycine transporter: recG, trmH, ARD39891.1, gmk, ARD39894.1
Ribonucleoside monophosphate biosynthetic process, and One carbon pool by folate: pyrD, fhs, ARD38551.1, ARD38633.1, pyrF, pyrC, purF, ARD40878.1, ARD38928.1, folD, purE, purK, glyA, gcvP, gcvH, gcvT, ARD39481.1, pyrI, pyrB, ARD39537.1, ARD39621.1, ARD39622.1, pyrE, purD, purH, purA, carA, carB, folA, thyA, pyrH, purL, purN, purM, upp, ARD40727.1, purC
Purine biosynthesis, and Glycine metabolic process: fhs, ARD38551.1, ARD38633.1, purF, ARD40878.1, ARD38928.1, folD, purE, purK, glyA, gcvP, gcvH, gcvT, purD, purH, purA, folA, thyA, purL, purN, purM, purC
De novo IMP biosynthetic process: ARD38551.1, ARD38633.1, purF, purE, purK, purD, purA, purL, purN, purM, purC
Structural constituent of ribosome: rplS, rpsP, rplQ, rpsD, ARD39567.1, rpsM, secY, rplO, rpmD, rpsE, rplR, rplF, rpsH, rpsN, rplE, rplX, rplN, rpsQ, rpmC, rplP, rpsC, rplV, ARD39586.1, rplB, rplW, rplD, rplC, rpsJ, tuf, fusA, rpsG, rpsL, rpmB, rpmG, rplK, rplA, rplJ, ARD40002.1, rpsF, rpsR, rplI, rplU, rpmA, rpsO, rplM, rpsI, rpsB
De novo IMP biosynthetic process: purF, purD, purL, purN, purM
Structural constituent of ribosome: rpsP, rplQ, rpsD, ARD39567.1, rpsM, secY, rplO, rpmD, rpsE, rplR, rplF, rpsH, rpsN, rplE, rplX, rplN, rpsQ, rpmC, rplP, rpsC, rplV, ARD39586.1, rplB, rplW, rplD, rplC, rpsJ, fusA, rpsG, rpsL, rplK, rplA, rplJ, ARD40002.1, rpsO, rplM, rpsI, rpsB
Glycine catabolic process, and Tetrahydrofolate interconversion: fhs, folD, glyA, gcvP, gcvH, gcvT, purH
De novo UMP biosynthetic process, and Ornithine carbamoyltransferase activity: pyrD, pyrF, pyrC, ARD39481.1, pyrI, pyrB, ARD39537.1, pyrE, carA, carB, ARD40727.1
Pyrimidine biosynthesis, and Ornithine carbamoyltransferase activity: ARD39481.1, pyrI, pyrB, ARD39537.1, carA, carB
Structural constituent of ribosome: rpsP, rpsD, ARD39567.1, rpsM, secY, rplO, rpmD, rpsE, rplR, rplF, rpsH, rpsN, rplE, rplX, rplN, rpsQ, rpmC, rplP, rpsC, rplV, ARD39586.1, rplB, rplW, rplD, rplC, rpsJ, fusA, rpsG, rpsL, rpsO, rpsB
De novo UMP biosynthetic process: pyrD, pyrF, pyrC, pyrE, ARD40727.1
Small ribosomal subunit, and Structural constituent of ribosome: rpsP, rpsD, ARD39567.1, rpsM, rpsE, rpsH, rpsN, rpsQ, rpsC, ARD39586.1, rpsJ, fusA, rpsG, rpsL, rpsO, rpsB
Mixed, incl. Purine nucleobase metabolic process, and Amidohydrolase-related: B6E78_09210, ARD39531.1, ARD39532.1, ARD39533.1, ARD39534.1, ARD39535.1, ARD39536.1, ARD40915.1, ARD39538.1, ARD39539.1, ARD39540.1, ade, ARD40349.1, ARD40350.1, ARD40351.1
Mixed, incl. Selenocompound metabolism, and Regulation of growth: B6E78_09210, ARD39531.1, ARD39532.1, ARD39533.1, ARD39534.1, ARD39535.1, ARD39536.1
rRNA binding: rpsD, ARD39567.1, rpsM, rpsE, rpsH, rpsN, rpsQ, rpsC, ARD39586.1, rpsJ
Small ribosomal subunit, and Ribosomal protein S13-like, H2TH: rpsD, ARD39567.1, rpsM, rpsE, rpsH
Pyridine nucleotide metabolic process, and NAD(P)+ transhydrogenase activity: pncB, ARD38245.1, ARD38469.1, ARD38470.1, cobB, ARD38870.1, nadD, ppnK, ARD39295.1, sthA, nudC, nadE
NAD(P)+ transhydrogenase activity, and Nicotinamide nucleotide biosynthetic process: ARD38469.1, ARD38470.1, cobB, ppnK, sthA, nadE
Pyridine nucleotide biosynthetic process: pncB, ARD38245.1, ARD38870.1, nadD, ARD39295.1
Amino-acid biosynthesis, and Phenylalanine, tyrosine and tryptophan biosynthesis: ARD38045.1, trpA, trpB, trpF, trpD, ARD38285.1, ARD38286.1, pabB, ARD38550.1, aroA, serC, hisG, hisD, hisC, hisB, hisH, hisA, hisF, hisI, aroC, ARD39275.1, tyrA, lysA, ARD39392.1, ARD39404.1, B6E78_08845, aroQ, B6E78_09300, aroE, argD, ARD39618.1, aroB, aroK, B6E78_10080, asd, metL, argH, argG, argB, argC, argE, dapF, ARD40028.1, argR, argR-2, ARD40219.1, B6E78_13965, thrB, ARD40331.1, dapB, argA, dapD, katG, dapA
Phenylalanine, tyrosine and tryptophan biosynthesis, and Histidine metabolism: ARD38045.1, trpA, trpB, trpF, trpD, ARD38285.1, ARD38286.1, pabB, aroA, hisG, hisD, hisC, hisB, hisH, hisA, hisF, hisI, aroC, ARD39275.1, tyrA, ARD39392.1, B6E78_08845, aroQ, B6E78_09300, aroE, ARD39618.1, aroB, aroK, B6E78_10080, ARD40219.1, katG
Aromatic amino acid family metabolic process, and Anthranilate synthase component I-like: trpA, trpB, trpF, trpD, ARD38285.1, ARD38286.1, pabB, aroA, aroC, ARD39392.1, B6E78_08845, aroQ, aroE, ARD39618.1, aroB, aroK
Tryptophan metabolic process: trpA, trpB, trpF, trpD, ARD38285.1, pabB
Chorismate biosynthetic process: ARD39392.1, aroQ, aroE, aroB, aroK
Histidine metabolism, and Novobiocin biosynthesis: ARD38045.1, hisG, hisD, hisC, hisB, hisH, hisA, hisF, hisI, ARD39275.1, tyrA, B6E78_09300, B6E78_10080, ARD40219.1, katG
Histidine metabolism: hisG, hisH, hisA, hisF, hisI
Novobiocin biosynthesis: ARD38045.1, ARD39275.1, tyrA, B6E78_09300, ARD40219.1
Lysine biosynthesis, and Arginine biosynthesis: ARD38550.1, serC, lysA, ARD39404.1, argD, asd, metL, argH, argG, argB, argC, argE, dapF, ARD40028.1, argR, argR-2, B6E78_13965, thrB, ARD40331.1, dapB, argA, dapD, dapA
